Organism: Flavobacterium beibuense. Proteins placed by automatic annotation (unreviewed entries).

Sub-pathway: glycine from L-serine
Step 1 of 1: glycine hydroxymethyltransferase (EC 2.1.2.1). Genes: glyA (NU09_1857, A0A444WAK6)
  (6R)-5,10-methylene-5,6,7,8-tetrahydrofolate + glycine + H2O = (6S)-5,6,7,8-tetrahydrofolate + L-serine [RHEA:15481]

Pathway: glycine biosynthesis (amino-acid biosynthesis) in Flavobacterium beibuense.
